Acarbose and validamycin biosynthesis - Arsenophonus endosymbiont of Aphis craccivora
KEGG pathway aed00525
Organism: Arsenophonus endosymbiont of Aphis craccivora (Prokaryotes > Bacteria > Enterobacteria > Arsenophonus)
The steps and any description are KEGG's general ones. This genome's genes are matched to them by orthology.
Class: Metabolism > Biosynthesis of other secondary metabolites

[Reactions]
  D-Glucose 1-phosphate => dTDP-glucose. dTTP + D-Glucose 1-phosphate <=> Diphosphate + dTDP-glucose (R02328, EC 2.7.7.24). Catalysed by glucose-1-phosphate thymidylyltransferase: rfbA (E3U36_04170).
  dTDP-glucose => dTDP-4-oxo-6-deoxy-D-glucose. dTDP-glucose <=> dTDP-4-oxo-6-deoxy-D-glucose + H2O (R06513, EC 4.2.1.46). Catalysed by dTDP-glucose 4,6-dehydratase: rfbB (E3U36_04165).
